Organism: Providencia burhodogranariea DSM 19968. Proteins placed by automatic annotation (unreviewed entries).

Sub-pathway: D-fructose 6-phosphate from N-acetylneuraminate
Step 5 of 5: glucosamine-6-phosphate deaminase (EC 3.5.99.6). Genes: nagB (OOA_10477, K8WZM3)
  alpha-D-glucosamine 6-phosphate + H2O = beta-D-fructose 6-phosphate + NH4(+) [RHEA:12172]

Pathway: N-acetylneuraminate degradation (amino-sugar metabolism) in Providencia burhodogranariea DSM 19968.
